Complex: Predicted complex KPNA5-NUP50-SPOP-WDHD1
Organism: Homo sapiens
Complex Portal accession: CPX-20445

Components:
- KPNA5 (Importin subunit alpha-6, UniProt O15131)
- SPOP (Speckle-type POZ protein, UniProt O43791)
- WDHD1 (WD repeat and HMG-box DNA-binding protein 1, UniProt O75717)
- NUP50 (Nuclear pore complex protein Nup50, UniProt Q9UKX7)

hu.MAP: huMAP3_05366.1
Evidence: machine learning method evidence used in automatic assertion (ECO:0008004)